Malonyl-CoA biosynthesis in Paenibacillus selenitireducens

Class: Lipid metabolism. Proteins placed by automatic annotation (unreviewed entries).

Sub-pathway: malonyl-CoA from acetyl-CoA
Step 1 of 1: biotin carboxylase (EC 6.3.4.14). Genes: BVG16_03225 (A0A1T2XN97)
  N(6)-biotinyl-L-lysyl-[protein] + hydrogencarbonate + ATP = N(6)-carboxybiotinyl-L-lysyl-[protein] + ADP + phosphate + H(+) [RHEA:13501]
Step 1 of 1: acetyl-CoA carboxytransferase (EC 2.1.3.15). Genes: accA (BVG16_00580, A0A1T2XLX2), accD (BVG16_00575, A0A1T2XLZ0)
  N(6)-carboxybiotinyl-L-lysyl-[protein] + acetyl-CoA = N(6)-biotinyl-L-lysyl-[protein] + malonyl-CoA [RHEA:54728]
